CDP-diacylglycerol biosynthesis in Trichococcus pasteurii

Class: Phospholipid metabolism. Proteins placed by automatic annotation (unreviewed entries).

Sub-pathway: CDP-diacylglycerol from sn-glycerol 3-phosphate
Step 3 of 3: phosphatidate cytidylyltransferase (EC 2.7.7.41). Genes: TPAS_135 (A0A1W1ICH0)
  a 1,2-diacyl-sn-glycero-3-phosphate + CTP + H(+) = a CDP-1,2-diacyl-sn-glycerol + diphosphate [RHEA:16229]
